MapMan bin: Protein homeostasis > protein quality control > Hsp90 chaperone system > Hsp90-co-chaperone (SGT1)
Species: Oryza sativa Kitaake
Database: MapMan bin assignment (PLAZA 5.0)
Identifier: 19.1.6.3
Parent bin: Protein homeostasis > protein quality control > Hsp90 chaperone system

Genes assigned to this bin (1):
- OsKitaake01g248400
